L-alanine degradation via dehydrogenase pathway in Mycolicibacterium hippocampi

Class: Amino-acid degradation. Proteins placed by automatic annotation (unreviewed entries).

Sub-pathway: NH(3) and pyruvate from L-alanine
Step 1 of 1: alanine dehydrogenase (EC 1.4.1.1). Genes: ald (MHIP_31160, A0A7I9ZPD3), HLY00_3281 (A0A850Q292)
  L-alanine + NAD(+) + H2O = pyruvate + NH4(+) + NADH + H(+) [RHEA:18405]
